L-lysine biosynthesis via DAP pathway in Caldibacillus debilis GB1

Class: Amino-acid biosynthesis. Proteins placed by automatic annotation (unreviewed entries).

Sub-pathway: (S)-tetrahydrodipicolinate from L-aspartate
Step 1 of 4: aspartate kinase (EC 2.7.2.4). Genes: Cdeb_02061 (A0A420VBF4), Cdeb_02773 (A0A420VIZ9)
  L-aspartate + ATP = 4-phospho-L-aspartate + ADP [RHEA:23776]
Step 2 of 4: aspartate-semialdehyde dehydrogenase (EC 1.2.1.11). Genes: asd (Cdeb_02062, A0A420VBD3)
  L-aspartate 4-semialdehyde + phosphate + NADP(+) = 4-phospho-L-aspartate + NADPH + H(+) [RHEA:24284]
Step 3 of 4: 4-hydroxy-tetrahydrodipicolinate synthase (EC 4.3.3.7). Genes: dapA (Cdeb_02060, A0A420VBC5)
  L-aspartate 4-semialdehyde + pyruvate = (2S,4S)-4-hydroxy-2,3,4,5-tetrahydrodipicolinate + H2O + H(+) [RHEA:34171]
Step 4 of 4: 4-hydroxy-tetrahydrodipicolinate reductase (EC 1.17.1.8). Genes: dapB (Cdeb_00888, A0A420VES6)
  (S)-2,3,4,5-tetrahydrodipicolinate + NADP(+) + H2O = (2S,4S)-4-hydroxy-2,3,4,5-tetrahydrodipicolinate + NADPH + H(+) [RHEA:35331]
  (S)-2,3,4,5-tetrahydrodipicolinate + NAD(+) + H2O = (2S,4S)-4-hydroxy-2,3,4,5-tetrahydrodipicolinate + NADH + H(+) [RHEA:35323]

Sub-pathway: LL-2,6-diaminopimelate from (S)-tetrahydrodipicolinate (acetylase route)
Step 1 of 3: tetrahydrodipicolinate N-acetyltransferase (EC 2.3.1.89). Genes: dapH (Cdeb_02429, A0A420VJI9)
  (S)-2,3,4,5-tetrahydrodipicolinate + acetyl-CoA + H2O = L-2-acetamido-6-oxoheptanedioate + CoA [RHEA:13085]
Step 3 of 3: N-acetyldiaminopimelate deacetylase (EC 3.5.1.47). Genes: Cdeb_02430 (A0A420VJT5)
  N-acetyl-(2S,6S)-2,6-diaminopimelate + H2O = (2S,6S)-2,6-diaminopimelate + acetate [RHEA:20405]

Sub-pathway: LL-2,6-diaminopimelate from (S)-tetrahydrodipicolinate (succinylase route)
Step 3 of 3: succinyl-diaminopimelate desuccinylase (EC 3.5.1.18). Genes: Cdeb_01110 (A0A420VG86)
  N-succinyl-(2S,6S)-2,6-diaminopimelate + H2O = (2S,6S)-2,6-diaminopimelate + succinate [RHEA:22608]

Sub-pathway: DL-2,6-diaminopimelate from LL-2,6-diaminopimelate
Step 1 of 1: diaminopimelate epimerase (EC 5.1.1.7). Genes: dapF (Cdeb_00954, A0A420VFK2)
  (2S,6S)-2,6-diaminopimelate = meso-2,6-diaminopimelate [RHEA:15393]

Sub-pathway: L-lysine from DL-2,6-diaminopimelate
Step 1 of 1: diaminopimelate decarboxylase (EC 4.1.1.20). Genes: lysA (Cdeb_00821, A0A420VF75)
  meso-2,6-diaminopimelate + H(+) = L-lysine + CO2 [RHEA:15101]
